Integrated stress response (ISR) signaling pathway - Candidatus Formimonas warabiya
KEGG pathway fwa04156
Organism: Candidatus Formimonas warabiya (Prokaryotes > Bacteria > Clostridia > Formimonas)
Projected from a reference pathway through KEGG orthologs, so not all of it need apply to this organism.
Class: Cellular Processes > Cell growth and death

Genes
  DCMF_15645: molecular chaperone HtpG [K04079]
  DCMF_21615: tRNA-Met [K14230]
  DCMF_22205: tRNA-Met [K14230]
  DCMF_22215: tRNA-Met [K14230]
  DCMF_25470: tRNA-Met [K14230]
  DCMF_11760: molecular chaperone DnaK [K04043]
  DCMF_18680: molecular chaperone DnaK [K04043]
  DCMF_13050: chaperonin GroL [K04077; EC 5.6.1.7]
